S-adenosylmethioninamine biosynthesis in Paenibacillus yonginensis

Class: Amine and polyamine biosynthesis. Proteins placed by automatic annotation (unreviewed entries).

Sub-pathway: S-adenosylmethioninamine from S-adenosyl-L-methionine
Step 1 of 1: adenosylmethionine decarboxylase (EC 4.1.1.50). Genes: speD (AWM70_02450, A0A1B1MWN5)
  S-adenosyl-L-methionine + H(+) = S-adenosyl 3-(methylsulfanyl)propylamine + CO2 [RHEA:15981]
